Pathway: Phosphotransferase system (PTS) - Pseudomonas kielensis
KEGG pathway pkj02060
Organism: Pseudomonas kielensis (Prokaryotes > Bacteria > other Gammaproteobacteria > Pseudomonas)
Projected from a reference pathway through KEGG orthologs, so not all of it need apply to this organism.
Class: Environmental Information Processing > Membrane transport

The phosphoenolpyruvate (PEP)-dependent phosphotransferase system (PTS) is a major mechanism used by bacteria for uptake of carbohydrates, particularly hexoses, hexitols, and disaccharides, where the source of energy is from PEP. The PTS consists of two general components, enzyme I (EI) and histidine phosphocarrier protein (HPr), and of membrane-bound sugar specific permeases (enzymes II). Each enzyme II (EII) complex consists of one or two hydrophobic integral membrane domains (domains C and D) and two hydrophilic domains (domains A and B). EII complexes may exist as distinct proteins or as a single multidomain protein. The PTS catalyzes the uptake of carbohydrates and their conversion into their respective phosphoesters during transport. There are four successive phosphoryl transfers in the PTS. Initial autophosphorylation of EI, using PEP as a substrate, is followed by transfer of the phosphoryl group from EI to HPr. EIIA catalyzes the self-phosphoryl transfer from HPr after which the phosphoryl group is transferred to histidine or cysteine residues of EIIB. The sugar is transported through the membrane-bound EIIC and is phosphorylated by the appropriate sugar-specific EIIB.

## Interactions and regulation (reference wiring, genes placed by orthology)
- ptsP activates Q1W70_06225 [fruA] by phosphorylation.
- pfkB is linked to beta-D-Fructose 1,6-bisphosphate (relation type not given).
- ptsP activates Q1W70_05960 [ptsO] by phosphorylation.
- Q1W70_05960 [ptsO] activates ptsN by phosphorylation.
- Nitrogen is linked to ptsN (relation type not given).

## Genes
- ptsP (Q1W70_06235): phosphoenolpyruvate--protein phosphotransferase [K23993; EC 2.7.3.9, 2.7.1.202]
- Q1W70_06225: PTS fructose-like transporter subunit IIB [K02770; EC 2.7.1.202]
- pfkB (Q1W70_06230): 1-phosphofructokinase [K00882; EC 2.7.1.56]
- ptsP (Q1W70_11675): phosphoenolpyruvate--protein phosphotransferase [K08484; EC 2.7.3.9]
- Q1W70_05960: HPr family phosphocarrier protein [K08485]
- ptsN (Q1W70_05950): PTS IIA-like nitrogen regulatory protein PtsN [K02806; EC 2.7.1.-]
